Organism: Micromonas commoda
Source: MapMan bin assignment (PLAZA 5.0)

Scaffold protein (2):
MCO01G542, MCO13G021

Scaffold protein (1):
MCO05G106

Redox-dependent regulator (1):
MCO16G354

MapMan bin: Coenzyme metabolism > iron-sulfur cluster assembly machinery > plastidial SUF system > transfer phase
Identifier: 7.11.1.2
Parent bin: Coenzyme metabolism > iron-sulfur cluster assembly machinery > plastidial SUF system
Child terms with annotated genes: Coenzyme metabolism > iron-sulfur cluster assembly machinery > plastidial SUF system > transfer phase > scaffold protein (NFU1/2/3) (2); Coenzyme metabolism > iron-sulfur cluster assembly machinery > plastidial SUF system > transfer phase > scaffold protein (HCF101) (1); Coenzyme metabolism > iron-sulfur cluster assembly machinery > plastidial SUF system > transfer phase > redox-dependent regulator (BolA4) (1)
